ENSOARG00020016265
Organism: Ovis aries

Receptors in cell-cell communication lists:
- ENSOARG00020016265: listed by ConnectomeDB2025; inferred from the human pair; PMID 15153464